Path2Models BMID000000140464: Propanoate metabolism
Organism: Plasmodium knowlesi (strain H)
7 reactions and 6 genes.
The model assigns no subsystems; reactions are grouped by the KEGG pathway of their KEGG reaction, so a group may be only a fragment of its pathway. Arrows are two-way because the pipeline did not curate directions.

1. Acetyl-CoA:acetyl-CoA C-acetyltransferase, EC 2.3.1.16, 2.3.1.9
   CoA + acetoacetyl-CoA(4-) <=> 2 acetyl-CoA(4-)  (intracellular)
   Genes: PKNH_1231200
   KEGG R00238

2. Acetyl-CoA:carbon-dioxide ligase (ADP-forming), EC 6.4.1.2
   H(+) + malonyl-CoA(5-) + ADP + phosphate <=> acetyl-CoA(4-) + ATP + bicarbonate  (intracellular)
   Genes: PKNH_1211400
   KEGG R00742

3. R03158, EC 3.1.2.4
   H(+) + CoA + 3-hydroxypropanoate <=> 3-hydroxypropanoyl-CoA(4-) + H2O  (intracellular)
   Genes: PKNH_1460100
   KEGG R03158

4. Propionyladenylate:CoA propionyltransferase, EC 6.2.1.1, 6.2.1.17
   H(+) + AMP + propionyl-CoA(4-) <=> CoA + propanoyl-AMP(1-)  (intracellular)
   Genes: PKNH_1122000
   KEGG R00926

5. ATP:propanoate adenylyltransferase, EC 2.8.3.1, 6.2.1.1, 6.2.1.17
   H(+) + ATP + propionate <=> diphosphate(3-) + propanoyl-AMP(1-)  (intracellular)
   Genes: PKNH_1122000
   KEGG R01354

6. Succinate:CoA ligase (ADP-forming), EC 6.2.1.4, 6.2.1.5
   ADP + phosphate + succinyl-CoA(5-) <=> CoA + succinate(2-) + ATP  (intracellular)
   Genes: PKNH_0906100 or PKNH_1327100
   KEGG R00405

7. Succinate:CoA ligase (GDP-forming), EC 6.2.1.4
   H(+) + CoA + succinate(2-) + GTP <=> GDP(2-) + phosphate + succinyl-CoA(5-)  (intracellular)
   Genes: PKNH_0906100 or PKNH_1327100
   KEGG R00432